# Lysine degradation - Thiocystis violascens
KEGG pathway tvi00310
Organism: Thiocystis violascens (Prokaryotes > Bacteria > other Gammaproteobacteria > Thiocystis)
The steps and any description are KEGG's general ones. This genome's genes are matched to them by orthology.
Class: Metabolism > Amino acid metabolism

## Reactions
* Acetoacetyl-CoA => Acetyl-CoA. 2 Acetyl-CoA <=> CoA + Acetoacetyl-CoA (R00238, EC 2.3.1.9). Catalysed by acetyl-CoA C-acetyltransferase: Thivi_3439.
* [Dihydrolipoyllysine-residue succinyltransferase] S-glutaryldihydrolipoyllysine => Glutaryl-CoA. Glutaryl-CoA + Enzyme N6-(dihydrolipoyl)lysine <=> CoA + [Dihydrolipoyllysine-residue succinyltransferase] S-glutaryldihydrolipoyllysine (R02571, EC 2.3.1.61). Catalysed by 2-oxoglutarate dehydrogenase E2 component (dihydrolipoamide succinyltransferase): Thivi_3854.
* Enzyme N6-(dihydrolipoyl)lysine => Enzyme N6-(lipoyl)lysine. Enzyme N6-(dihydrolipoyl)lysine + NAD+ <=> Enzyme N6-(lipoyl)lysine + NADH + H+ (R07618, EC 1.8.1.4). Catalysed by dihydrolipoyl dehydrogenase: Thivi_0001, Thivi_3404.
